Riboflavin metabolism - Shewanella frigidimarina
KEGG pathway sfr00740
Organism: Shewanella frigidimarina (Prokaryotes > Bacteria > other Gammaproteobacteria > Shewanella)
Genes are placed on KEGG's reference pathway by orthology. The organism may not use every step.
Class: Metabolism > Metabolism of cofactors and vitamins

Riboflavin biosynthesis, plants and bacteria, GTP => riboflavin/FMN/FAD (module M00125, complete in this genome)
1) GTP => 2,5-Diamino-6-(5-phospho-D-ribosylamino)pyrimidin-4(3H)-one. GTP + 4 H2O <=> Formate + 2,5-Diamino-6-(5-phospho-D-ribosylamino)pyrimidin-4(3H)-one + 2 Orthophosphate (R00425, EC 3.5.4.25). Catalysed by GTP cyclohydrolase II: Sfri_2438; 3,4-dihydroxy 2-butanone 4-phosphate synthase / GTP cyclohydrolase II: Sfri_1037.
2) 2,5-Diamino-6-(5-phospho-D-ribosylamino)pyrimidin-4(3H)-one => 5-Amino-6-(5'-phosphoribosylamino)uracil. 2,5-Diamino-6-(5-phospho-D-ribosylamino)pyrimidin-4(3H)-one + H2O <=> 5-Amino-6-(5'-phosphoribosylamino)uracil + Ammonia (R03459, EC 3.5.4.26). Catalysed by diaminohydroxyphosphoribosylaminopyrimidine deaminase / 5-amino-6-(5-phosphoribosylamino)uracil reductase: Sfri_1035.
3) 5-Amino-6-(5'-phosphoribosylamino)uracil => 5-Amino-6-(5'-phospho-D-ribitylamino)uracil. 5-Amino-6-(5'-phospho-D-ribitylamino)uracil + NADP+ <=> 5-Amino-6-(5'-phosphoribosylamino)uracil + NADPH + H+ (R03458, EC 1.1.1.193). Catalysed by diaminohydroxyphosphoribosylaminopyrimidine deaminase / 5-amino-6-(5-phosphoribosylamino)uracil reductase: Sfri_1035.
4) 5-Amino-6-(5'-phospho-D-ribitylamino)uracil => 5-Amino-6-(1-D-ribitylamino)uracil. 5-Amino-6-(5'-phospho-D-ribitylamino)uracil + H2O <=> 5-Amino-6-(1-D-ribitylamino)uracil + Orthophosphate (R07280, EC 3.1.3.104). Catalysed by FMN hydrolase / 5-amino-6-(5-phospho-D-ribitylamino)uracil phosphatase: Sfri_0448.
5) New starting compound: D-Ribulose 5-phosphate => L-3,4-Dihydroxybutan-2-one 4-phosphate. D-Ribulose 5-phosphate <=> L-3,4-Dihydroxybutan-2-one 4-phosphate + Formate (R07281, EC 4.1.99.12). Catalysed by 3,4-dihydroxy 2-butanone 4-phosphate synthase: Sfri_3868; 3,4-dihydroxy 2-butanone 4-phosphate synthase / GTP cyclohydrolase II: Sfri_1037.
6) 5-Amino-6-(1-D-ribitylamino)uracil + L-3,4-Dihydroxybutan-2-one 4-phosphate => 6,7-Dimethyl-8-(D-ribityl)lumazine. 5-Amino-6-(1-D-ribitylamino)uracil + L-3,4-Dihydroxybutan-2-one 4-phosphate <=> 6,7-Dimethyl-8-(D-ribityl)lumazine + 2 H2O + Orthophosphate (R04457, EC 2.5.1.78). Catalysed by 6,7-dimethyl-8-ribityllumazine synthase: Sfri_1038.
7) 6,7-Dimethyl-8-(D-ribityl)lumazine => Riboflavin. 2 6,7-Dimethyl-8-(D-ribityl)lumazine <=> Riboflavin + 5-Amino-6-(1-D-ribitylamino)uracil (R00066, EC 2.5.1.9). Catalysed by riboflavin synthase: Sfri_2030, Sfri_1036.
8) Riboflavin => FMN. ATP + Riboflavin <=> ADP + FMN (R00549, EC 2.7.1.26). Catalysed by riboflavin kinase / FMN adenylyltransferase: Sfri_2891.
9) FMN => FAD. ATP + FMN <=> Diphosphate + FAD (R00161, EC 2.7.7.2). Catalysed by riboflavin kinase / FMN adenylyltransferase: Sfri_2891.

Further reactions
* FMN => Riboflavin. FMN + H2O <=> Riboflavin + Orthophosphate (R00548, EC 3.1.3.102). Catalysed by FMN hydrolase / 5-amino-6-(5-phospho-D-ribitylamino)uracil phosphatase: Sfri_0448.
* Riboflavin => Reduced riboflavin. Reduced riboflavin + NADP+ <=> Riboflavin + NADPH + H+ (R05707, EC 1.5.1.41). Catalysed by NAD(P)H-flavin reductase: Sfri_3390.
* FMN => Reduced FMN. Reduced FMN + NAD+ <=> FMN + NADH + H+ (R05705, EC 1.5.1.41). Catalysed by NAD(P)H-flavin reductase: Sfri_3390.
* Dimethylallyl phosphate + Reduced FMN => Prenylated FMNH2. Dimethylallyl phosphate + Reduced FMN <=> Prenylated FMNH2 + Orthophosphate (R11225, EC 2.5.1.129). Catalysed by flavin prenyltransferase: Sfri_3234.
* Riboflavin => Reduced riboflavin. Reduced riboflavin + NAD+ <=> Riboflavin + NADH + H+ (R09750, EC 1.5.1.41). Catalysed by NAD(P)H-flavin reductase: Sfri_3390.
* Dimethylallyl diphosphate => Dimethylallyl phosphate. Dimethylallyl diphosphate + H2O <=> Dimethylallyl phosphate + Orthophosphate (R12896, EC 3.6.1.-). Catalysed by ADP-ribose diphosphatase: Sfri_3331; phosphatase NudJ: Sfri_2259.

Modules complete in this genome
* Riboflavin biosynthesis, plants and bacteria, GTP => riboflavin/FMN/FAD (M00125)
